Regulon: Carubv10010179m.g targets
Species: Capsella rubella
Database: PlantRegMap
Method: promoter scan with the factor's binding motif, no further support

Genes with the motif in their promoter (1131):
Carubv10023923m.g Carubv10015676m.g Carubv10012284m.g Carubv10025006m.g Carubv10028513m.g Carubv10021215m.g Carubv10013421m.g Carubv10027772m.g Carubv10025381m.g Carubv10015576m.g Carubv10006698m.g Carubv10005725m.g Carubv10004360m.g Carubv10008238m.g Carubv10004749m.g Carubv10010507m.g Carubv10028373m.g Carubv10002812m.g Carubv10016082m.g Carubv10013203m.g Carubv10005672m.g Carubv10022437m.g Carubv10018956m.g Carubv10007054m.g Carubv10005546m.g
Carubv10002898m.g Carubv10015506m.g Carubv10005703m.g Carubv10012122m.g Carubv10002260m.g Carubv10002297m.g Carubv10011563m.g Carubv10025225m.g Carubv10016352m.g Carubv10024145m.g Carubv10019360m.g Carubv10009816m.g Carubv10023462m.g Carubv10020656m.g Carubv10009341m.g Carubv10016819m.g Carubv10005810m.g Carubv10015688m.g Carubv10007028m.g Carubv10012239m.g Carubv10001089m.g Carubv10003051m.g Carubv10022506m.g Carubv10026916m.g Carubv10012007m.g
Carubv10011814m.g Carubv10018388m.g Carubv10024846m.g Carubv10003000m.g Carubv10001230m.g Carubv10024744m.g Carubv10024173m.g Carubv10019554m.g Carubv10011614m.g Carubv10023892m.g Carubv10028253m.g Carubv10005879m.g Carubv10025143m.g Carubv10024018m.g Carubv10020284m.g Carubv10002745m.g Carubv10017226m.g Carubv10025206m.g Carubv10020780m.g Carubv10022029m.g Carubv10010495m.g Carubv10007408m.g Carubv10007223m.g Carubv10002635m.g Carubv10011115m.g
Carubv10012654m.g Carubv10024352m.g Carubv10027997m.g Carubv10005788m.g Carubv10021389m.g Carubv10007438m.g Carubv10013361m.g Carubv10020964m.g Carubv10022573m.g Carubv10015993m.g Carubv10010493m.g Carubv10027866m.g Carubv10016276m.g Carubv10003353m.g Carubv10026962m.g Carubv10015120m.g Carubv10002613m.g Carubv10012541m.g Carubv10000352m.g Carubv10019466m.g Carubv10006291m.g Carubv10005799m.g Carubv10010518m.g Carubv10014337m.g Carubv10019567m.g
Carubv10027627m.g Carubv10007588m.g Carubv10006448m.g Carubv10024892m.g Carubv10024473m.g Carubv10027965m.g Carubv10022881m.g Carubv10011032m.g Carubv10018597m.g Carubv10002750m.g Carubv10018419m.g Carubv10008869m.g Carubv10004892m.g Carubv10019286m.g Carubv10017995m.g Carubv10015976m.g Carubv10027533m.g Carubv10008480m.g Carubv10022427m.g Carubv10026572m.g Carubv10019801m.g Carubv10015002m.g Carubv10028629m.g Carubv10007987m.g Carubv10005097m.g
Carubv10000957m.g Carubv10019227m.g Carubv10024523m.g Carubv10013529m.g Carubv10016779m.g Carubv10012989m.g Carubv10019107m.g Carubv10002587m.g Carubv10006057m.g Carubv10000586m.g Carubv10019459m.g Carubv10013718m.g Carubv10007705m.g Carubv10007019m.g Carubv10008630m.g Carubv10028392m.g Carubv10016655m.g Carubv10013158m.g Carubv10004255m.g Carubv10028543m.g Carubv10016048m.g Carubv10011195m.g Carubv10018031m.g Carubv10025979m.g Carubv10028417m.g
Carubv10001894m.g Carubv10002913m.g Carubv10016960m.g Carubv10006670m.g Carubv10012516m.g Carubv10019477m.g Carubv10008690m.g Carubv10023426m.g Carubv10009385m.g Carubv10016837m.g Carubv10003549m.g Carubv10012311m.g Carubv10007035m.g Carubv10020604m.g Carubv10011398m.g Carubv10021217m.g Carubv10022147m.g Carubv10000748m.g Carubv10019188m.g Carubv10022440m.g Carubv10000168m.g Carubv10024682m.g Carubv10003392m.g Carubv10021870m.g Carubv10024114m.g
Carubv10020105m.g Carubv10003384m.g Carubv10027055m.g Carubv10013791m.g Carubv10025760m.g Carubv10018094m.g Carubv10016707m.g Carubv10002218m.g Carubv10024536m.g Carubv10010193m.g Carubv10014190m.g Carubv10012731m.g Carubv10002079m.g Carubv10013006m.g Carubv10003568m.g Carubv10021764m.g Carubv10007727m.g Carubv10008255m.g Carubv10012025m.g Carubv10011401m.g Carubv10022008m.g Carubv10012145m.g Carubv10023113m.g Carubv10016592m.g Carubv10018144m.g
Carubv10016042m.g Carubv10016315m.g Carubv10027877m.g Carubv10010662m.g Carubv10019520m.g Carubv10001820m.g Carubv10024681m.g Carubv10021518m.g Carubv10003259m.g Carubv10008090m.g Carubv10011226m.g Carubv10016518m.g Carubv10026601m.g Carubv10009270m.g Carubv10001682m.g Carubv10009400m.g Carubv10002513m.g Carubv10016336m.g Carubv10000893m.g Carubv10009796m.g Carubv10020177m.g Carubv10016835m.g Carubv10019472m.g Carubv10002763m.g Carubv10028349m.g
Carubv10006965m.g Carubv10010268m.g Carubv10020709m.g Carubv10014647m.g Carubv10021438m.g Carubv10020132m.g Carubv10028303m.g Carubv10017549m.g Carubv10014429m.g Carubv10016731m.g Carubv10025446m.g Carubv10011137m.g Carubv10028285m.g Carubv10020430m.g Carubv10017091m.g Carubv10007422m.g Carubv10012528m.g Carubv10022194m.g Carubv10022936m.g Carubv10008192m.g Carubv10007372m.g Carubv10027992m.g Carubv10003214m.g Carubv10025490m.g Carubv10022924m.g
Carubv10024693m.g Carubv10023433m.g Carubv10009911m.g Carubv10007062m.g Carubv10022861m.g Carubv10005035m.g Carubv10016148m.g Carubv10015672m.g Carubv10002765m.g Carubv10007850m.g Carubv10025669m.g Carubv10011737m.g Carubv10022174m.g Carubv10007015m.g Carubv10001476m.g Carubv10003745m.g Carubv10003710m.g Carubv10027594m.g Carubv10027047m.g Carubv10020539m.g Carubv10003052m.g Carubv10000468m.g Carubv10012023m.g Carubv10026717m.g Carubv10012210m.g
Carubv10027798m.g Carubv10027536m.g Carubv10000123m.g Carubv10012733m.g Carubv10007413m.g Carubv10019907m.g Carubv10012069m.g Carubv10015577m.g Carubv10019405m.g Carubv10020477m.g Carubv10000518m.g Carubv10011475m.g Carubv10016327m.g Carubv10022673m.g Carubv10012438m.g Carubv10003153m.g Carubv10017469m.g Carubv10027163m.g Carubv10009019m.g Carubv10013190m.g Carubv10001425m.g Carubv10006529m.g Carubv10014586m.g Carubv10019825m.g Carubv10021259m.g
Carubv10015003m.g Carubv10001657m.g Carubv10012511m.g Carubv10010175m.g Carubv10011471m.g Carubv10022704m.g Carubv10025207m.g Carubv10010157m.g Carubv10006704m.g Carubv10018344m.g Carubv10010492m.g Carubv10009215m.g Carubv10028061m.g Carubv10028628m.g Carubv10014257m.g Carubv10000760m.g Carubv10003279m.g Carubv10002857m.g Carubv10014738m.g Carubv10013272m.g Carubv10011684m.g Carubv10024783m.g Carubv10022250m.g Carubv10006030m.g Carubv10017514m.g
Carubv10027986m.g Carubv10014759m.g Carubv10019093m.g Carubv10012557m.g Carubv10025749m.g Carubv10026919m.g Carubv10000170m.g Carubv10015440m.g Carubv10004733m.g Carubv10015039m.g Carubv10007561m.g Carubv10021686m.g Carubv10020979m.g Carubv10000488m.g Carubv10009013m.g Carubv10016376m.g Carubv10018820m.g Carubv10025592m.g Carubv10003846m.g Carubv10000964m.g Carubv10022537m.g Carubv10000409m.g Carubv10024296m.g Carubv10027829m.g Carubv10018030m.g
Carubv10023266m.g Carubv10022375m.g Carubv10027599m.g Carubv10011082m.g Carubv10010570m.g Carubv10025113m.g Carubv10003832m.g Carubv10015718m.g Carubv10012057m.g Carubv10028484m.g Carubv10015397m.g Carubv10008303m.g Carubv10025185m.g Carubv10007502m.g Carubv10018017m.g Carubv10021733m.g Carubv10013778m.g Carubv10009443m.g Carubv10011237m.g Carubv10009507m.g Carubv10009451m.g Carubv10005103m.g Carubv10019696m.g Carubv10025598m.g Carubv10027214m.g
Carubv10015473m.g Carubv10011950m.g Carubv10026934m.g Carubv10006601m.g Carubv10023454m.g Carubv10005068m.g Carubv10018123m.g Carubv10008334m.g Carubv10003270m.g Carubv10006907m.g Carubv10007857m.g Carubv10011860m.g Carubv10000401m.g Carubv10016326m.g Carubv10006832m.g Carubv10012603m.g Carubv10007794m.g Carubv10002802m.g Carubv10001201m.g Carubv10002739m.g Carubv10025599m.g Carubv10023511m.g Carubv10025908m.g Carubv10002574m.g Carubv10013849m.g
Carubv10018280m.g Carubv10006566m.g Carubv10000002m.g Carubv10025499m.g Carubv10015403m.g Carubv10028310m.g Carubv10028240m.g Carubv10024569m.g Carubv10022343m.g Carubv10015819m.g Carubv10022933m.g Carubv10002020m.g Carubv10007599m.g Carubv10024067m.g Carubv10015213m.g Carubv10005941m.g Carubv10012631m.g Carubv10018417m.g Carubv10024464m.g Carubv10009124m.g Carubv10024374m.g Carubv10017716m.g Carubv10027509m.g Carubv10015198m.g Carubv10012715m.g
Carubv10006130m.g Carubv10006902m.g Carubv10007496m.g Carubv10003670m.g Carubv10027136m.g Carubv10026543m.g Carubv10011017m.g Carubv10015018m.g Carubv10017495m.g Carubv10015131m.g Carubv10016214m.g Carubv10015592m.g Carubv10003122m.g Carubv10021123m.g Carubv10004694m.g Carubv10001168m.g Carubv10015752m.g Carubv10020135m.g Carubv10015822m.g Carubv10006700m.g Carubv10016179m.g Carubv10018692m.g Carubv10027072m.g Carubv10026041m.g Carubv10019187m.g
Carubv10021480m.g Carubv10018315m.g Carubv10010619m.g Carubv10018234m.g Carubv10027981m.g Carubv10004329m.g Carubv10026652m.g Carubv10002387m.g Carubv10001655m.g Carubv10008971m.g Carubv10020155m.g Carubv10024220m.g Carubv10017033m.g Carubv10018503m.g Carubv10021392m.g Carubv10011358m.g Carubv10015292m.g Carubv10016193m.g Carubv10016687m.g Carubv10003828m.g Carubv10021180m.g Carubv10010004m.g Carubv10020976m.g Carubv10019577m.g Carubv10020111m.g
Carubv10005188m.g Carubv10019169m.g Carubv10025423m.g Carubv10019597m.g Carubv10016301m.g Carubv10021307m.g Carubv10011062m.g Carubv10015849m.g Carubv10025183m.g Carubv10028597m.g Carubv10018902m.g Carubv10024924m.g Carubv10019544m.g Carubv10019207m.g Carubv10025684m.g Carubv10014888m.g Carubv10025393m.g Carubv10012330m.g Carubv10017219m.g Carubv10024322m.g Carubv10000815m.g Carubv10013995m.g Carubv10012285m.g Carubv10008195m.g Carubv10004280m.g
Carubv10012397m.g Carubv10013742m.g Carubv10012725m.g Carubv10011879m.g Carubv10022646m.g Carubv10015023m.g Carubv10027879m.g Carubv10022571m.g Carubv10027682m.g Carubv10018566m.g Carubv10025701m.g Carubv10007245m.g Carubv10024603m.g Carubv10007935m.g Carubv10011096m.g Carubv10009647m.g Carubv10018776m.g Carubv10011694m.g Carubv10025461m.g Carubv10024903m.g Carubv10004878m.g Carubv10025194m.g Carubv10022530m.g Carubv10006472m.g Carubv10015809m.g
Carubv10014628m.g Carubv10024601m.g Carubv10013248m.g Carubv10012117m.g Carubv10005875m.g Carubv10018087m.g Carubv10026785m.g Carubv10012716m.g Carubv10023837m.g Carubv10019096m.g Carubv10006845m.g Carubv10003675m.g Carubv10025485m.g Carubv10012587m.g Carubv10005945m.g Carubv10027354m.g Carubv10023206m.g Carubv10012410m.g Carubv10000754m.g Carubv10006572m.g Carubv10003113m.g Carubv10025156m.g Carubv10010915m.g Carubv10008663m.g Carubv10012014m.g
Carubv10006748m.g Carubv10002930m.g Carubv10016047m.g Carubv10022991m.g Carubv10011822m.g Carubv10010819m.g Carubv10007586m.g Carubv10028132m.g Carubv10025045m.g Carubv10015820m.g Carubv10026883m.g Carubv10003724m.g Carubv10007048m.g Carubv10002153m.g Carubv10011731m.g Carubv10017095m.g Carubv10025341m.g Carubv10002214m.g Carubv10006174m.g Carubv10012457m.g Carubv10021950m.g Carubv10000237m.g Carubv10011100m.g Carubv10002372m.g Carubv10022680m.g
Carubv10007921m.g Carubv10006801m.g Carubv10012493m.g Carubv10006790m.g Carubv10001794m.g Carubv10020608m.g Carubv10017290m.g Carubv10018846m.g Carubv10013805m.g Carubv10021063m.g Carubv10025593m.g Carubv10007183m.g Carubv10022748m.g Carubv10023853m.g Carubv10018702m.g Carubv10012448m.g Carubv10006053m.g Carubv10011091m.g Carubv10017645m.g Carubv10019647m.g Carubv10028485m.g Carubv10009791m.g Carubv10025482m.g Carubv10017532m.g Carubv10016086m.g
Carubv10003517m.g Carubv10009799m.g Carubv10021851m.g Carubv10009313m.g Carubv10006728m.g Carubv10003696m.g Carubv10001382m.g Carubv10024752m.g Carubv10022864m.g Carubv10022195m.g Carubv10023153m.g Carubv10000869m.g Carubv10028186m.g Carubv10019011m.g Carubv10003150m.g Carubv10012954m.g Carubv10025110m.g Carubv10022926m.g Carubv10023867m.g Carubv10017070m.g Carubv10025467m.g Carubv10018573m.g Carubv10003602m.g Carubv10022291m.g Carubv10001007m.g
Carubv10000977m.g Carubv10002941m.g Carubv10004739m.g Carubv10026262m.g Carubv10025955m.g Carubv10008803m.g Carubv10023333m.g Carubv10010431m.g Carubv10003614m.g Carubv10000350m.g Carubv10006634m.g Carubv10004479m.g Carubv10017753m.g Carubv10004202m.g Carubv10021399m.g Carubv10002774m.g Carubv10027417m.g Carubv10007501m.g Carubv10016445m.g Carubv10002775m.g Carubv10015415m.g Carubv10007592m.g Carubv10023125m.g Carubv10010998m.g Carubv10000592m.g
Carubv10006897m.g Carubv10009259m.g Carubv10024840m.g Carubv10013931m.g Carubv10014966m.g Carubv10009192m.g Carubv10020877m.g Carubv10002816m.g Carubv10025232m.g Carubv10015735m.g Carubv10009522m.g Carubv10021735m.g Carubv10007837m.g Carubv10002160m.g Carubv10015170m.g Carubv10002551m.g Carubv10021945m.g Carubv10025204m.g Carubv10025029m.g Carubv10024861m.g Carubv10023217m.g Carubv10014741m.g Carubv10007241m.g Carubv10002659m.g Carubv10022467m.g
Carubv10025397m.g Carubv10002312m.g Carubv10024704m.g Carubv10015606m.g Carubv10008742m.g Carubv10002232m.g Carubv10024838m.g Carubv10015635m.g Carubv10000580m.g Carubv10018988m.g Carubv10020707m.g Carubv10015865m.g Carubv10025610m.g Carubv10025227m.g Carubv10007721m.g Carubv10013483m.g Carubv10021730m.g Carubv10019315m.g Carubv10016429m.g Carubv10007996m.g Carubv10012133m.g Carubv10019368m.g Carubv10016620m.g Carubv10010489m.g Carubv10017659m.g
Carubv10007559m.g Carubv10009900m.g Carubv10014622m.g Carubv10005519m.g Carubv10012351m.g Carubv10003721m.g Carubv10018904m.g Carubv10011271m.g Carubv10011283m.g Carubv10007941m.g Carubv10019589m.g Carubv10024644m.g Carubv10011995m.g Carubv10018620m.g Carubv10023005m.g Carubv10009738m.g Carubv10011835m.g Carubv10017769m.g Carubv10003660m.g Carubv10012383m.g Carubv10023134m.g Carubv10015604m.g Carubv10022993m.g Carubv10016304m.g Carubv10027636m.g
Carubv10002433m.g Carubv10027324m.g Carubv10027179m.g Carubv10010323m.g Carubv10011719m.g Carubv10022819m.g Carubv10023588m.g Carubv10005610m.g Carubv10004643m.g Carubv10027774m.g Carubv10005633m.g Carubv10016134m.g Carubv10017920m.g Carubv10001931m.g Carubv10007297m.g Carubv10019264m.g Carubv10011139m.g Carubv10026319m.g Carubv10027461m.g Carubv10018288m.g Carubv10015595m.g Carubv10019345m.g Carubv10016750m.g Carubv10004754m.g Carubv10000647m.g
Carubv10003064m.g Carubv10008744m.g Carubv10003827m.g Carubv10000979m.g Carubv10008236m.g Carubv10021190m.g Carubv10018679m.g Carubv10025994m.g Carubv10008337m.g Carubv10006687m.g Carubv10009020m.g Carubv10008822m.g Carubv10000850m.g Carubv10008015m.g Carubv10018751m.g Carubv10026268m.g Carubv10011999m.g Carubv10019690m.g Carubv10002335m.g Carubv10006927m.g Carubv10016932m.g Carubv10005949m.g Carubv10025334m.g Carubv10013687m.g Carubv10003542m.g
Carubv10028066m.g Carubv10026661m.g Carubv10015460m.g Carubv10023129m.g Carubv10016113m.g Carubv10006410m.g Carubv10025309m.g Carubv10011371m.g Carubv10018577m.g Carubv10015737m.g Carubv10004866m.g Carubv10008463m.g Carubv10028664m.g Carubv10009283m.g Carubv10028229m.g Carubv10014670m.g Carubv10018654m.g Carubv10012708m.g Carubv10018550m.g Carubv10017586m.g Carubv10004707m.g Carubv10022691m.g Carubv10002084m.g Carubv10028256m.g Carubv10014117m.g
Carubv10025663m.g Carubv10007119m.g Carubv10011546m.g Carubv10024575m.g Carubv10015547m.g Carubv10008253m.g Carubv10018449m.g Carubv10019952m.g Carubv10014225m.g Carubv10027766m.g Carubv10010657m.g Carubv10006433m.g Carubv10011392m.g Carubv10023230m.g Carubv10012466m.g Carubv10007476m.g Carubv10004467m.g Carubv10024653m.g Carubv10022155m.g Carubv10014490m.g Carubv10021022m.g Carubv10002621m.g Carubv10012038m.g Carubv10008623m.g Carubv10020756m.g
Carubv10008904m.g Carubv10011913m.g Carubv10009157m.g Carubv10016439m.g Carubv10017083m.g Carubv10017777m.g Carubv10023451m.g Carubv10015420m.g Carubv10011419m.g Carubv10019119m.g Carubv10006802m.g Carubv10004693m.g Carubv10000342m.g Carubv10018259m.g Carubv10026351m.g Carubv10017903m.g Carubv10024683m.g Carubv10006810m.g Carubv10016346m.g Carubv10006967m.g Carubv10015044m.g Carubv10008608m.g Carubv10021929m.g Carubv10002414m.g Carubv10026169m.g
Carubv10012789m.g Carubv10009878m.g Carubv10014539m.g Carubv10017683m.g Carubv10003332m.g Carubv10015754m.g Carubv10016189m.g Carubv10011631m.g Carubv10020593m.g Carubv10014551m.g Carubv10018407m.g Carubv10025218m.g Carubv10019783m.g Carubv10026195m.g Carubv10009346m.g Carubv10002390m.g Carubv10023982m.g Carubv10007980m.g Carubv10024500m.g Carubv10022269m.g Carubv10018816m.g Carubv10024904m.g Carubv10015828m.g Carubv10008942m.g Carubv10019215m.g
Carubv10000496m.g Carubv10009323m.g Carubv10003152m.g Carubv10002541m.g Carubv10018892m.g Carubv10018774m.g Carubv10003002m.g Carubv10018572m.g Carubv10018485m.g Carubv10003470m.g Carubv10010894m.g Carubv10024591m.g Carubv10018681m.g Carubv10023554m.g Carubv10001439m.g Carubv10012506m.g Carubv10009977m.g Carubv10001167m.g Carubv10013521m.g Carubv10021451m.g Carubv10026481m.g Carubv10028307m.g Carubv10015852m.g Carubv10007938m.g Carubv10017059m.g
Carubv10004196m.g Carubv10012617m.g Carubv10016661m.g Carubv10028121m.g Carubv10022843m.g Carubv10009327m.g Carubv10018477m.g Carubv10025885m.g Carubv10002598m.g Carubv10005210m.g Carubv10021944m.g Carubv10015770m.g Carubv10016479m.g Carubv10001432m.g Carubv10004937m.g Carubv10000693m.g Carubv10023819m.g Carubv10015001m.g Carubv10015703m.g Carubv10011504m.g Carubv10025525m.g Carubv10024801m.g Carubv10010970m.g Carubv10001368m.g Carubv10026188m.g
Carubv10006593m.g Carubv10003311m.g Carubv10015957m.g Carubv10021852m.g Carubv10026913m.g Carubv10002697m.g Carubv10014477m.g Carubv10025596m.g Carubv10023591m.g Carubv10011797m.g Carubv10024383m.g Carubv10019139m.g Carubv10006019m.g Carubv10002747m.g Carubv10021824m.g Carubv10018425m.g Carubv10011180m.g Carubv10026051m.g Carubv10022767m.g Carubv10008547m.g Carubv10023664m.g Carubv10004509m.g Carubv10027278m.g Carubv10018827m.g Carubv10009793m.g
Carubv10027384m.g Carubv10001893m.g Carubv10024531m.g Carubv10025494m.g Carubv10007188m.g Carubv10015043m.g Carubv10000996m.g Carubv10017609m.g Carubv10012355m.g Carubv10015481m.g Carubv10018874m.g Carubv10025642m.g Carubv10017766m.g Carubv10025477m.g Carubv10022666m.g Carubv10020469m.g Carubv10017755m.g Carubv10007334m.g Carubv10025753m.g Carubv10016512m.g Carubv10009529m.g Carubv10009063m.g Carubv10004671m.g Carubv10005153m.g Carubv10025223m.g
Carubv10025384m.g Carubv10025158m.g Carubv10021840m.g Carubv10014975m.g Carubv10000091m.g Carubv10026073m.g Carubv10007351m.g Carubv10003768m.g Carubv10012707m.g Carubv10003133m.g Carubv10023940m.g Carubv10012872m.g Carubv10022963m.g Carubv10010871m.g Carubv10020576m.g Carubv10025920m.g Carubv10011521m.g Carubv10016901m.g Carubv10028185m.g Carubv10006709m.g Carubv10018854m.g Carubv10018320m.g Carubv10014259m.g Carubv10021386m.g Carubv10024809m.g
Carubv10027031m.g Carubv10008815m.g Carubv10007743m.g Carubv10010412m.g Carubv10024787m.g Carubv10018781m.g Carubv10019607m.g Carubv10023051m.g Carubv10021033m.g Carubv10024240m.g Carubv10024987m.g Carubv10018423m.g Carubv10027565m.g Carubv10017314m.g Carubv10014956m.g Carubv10002006m.g Carubv10021202m.g Carubv10018341m.g Carubv10001139m.g Carubv10013264m.g Carubv10010685m.g Carubv10027492m.g Carubv10007239m.g Carubv10024499m.g Carubv10023233m.g
Carubv10006913m.g Carubv10005697m.g Carubv10019054m.g Carubv10010689m.g Carubv10028471m.g Carubv10015971m.g Carubv10004375m.g Carubv10022946m.g Carubv10008610m.g Carubv10014484m.g Carubv10013977m.g Carubv10015998m.g Carubv10001255m.g Carubv10028465m.g Carubv10012282m.g Carubv10017408m.g Carubv10001956m.g Carubv10012119m.g Carubv10000715m.g Carubv10015230m.g Carubv10012178m.g Carubv10015477m.g Carubv10013959m.g Carubv10028252m.g Carubv10012073m.g
Carubv10007362m.g Carubv10021367m.g Carubv10009047m.g Carubv10027126m.g Carubv10020871m.g Carubv10015667m.g Carubv10012910m.g Carubv10018195m.g Carubv10028616m.g Carubv10020846m.g Carubv10025435m.g Carubv10012722m.g Carubv10015187m.g Carubv10002363m.g Carubv10004238m.g Carubv10006168m.g Carubv10021297m.g Carubv10010859m.g Carubv10025196m.g Carubv10022156m.g Carubv10010584m.g Carubv10007446m.g Carubv10010944m.g Carubv10025302m.g Carubv10005242m.g
Carubv10010647m.g Carubv10006031m.g Carubv10009475m.g Carubv10028653m.g Carubv10019539m.g Carubv10022559m.g Carubv10018686m.g Carubv10003523m.g Carubv10006729m.g Carubv10018890m.g Carubv10014716m.g Carubv10010327m.g Carubv10000311m.g Carubv10015519m.g Carubv10016003m.g Carubv10025319m.g Carubv10026297m.g Carubv10017332m.g Carubv10018729m.g Carubv10009778m.g Carubv10017891m.g Carubv10012446m.g Carubv10026129m.g Carubv10013471m.g Carubv10007518m.g
Carubv10001822m.g Carubv10022682m.g Carubv10009754m.g Carubv10006721m.g Carubv10012874m.g Carubv10018367m.g Carubv10028384m.g Carubv10006809m.g Carubv10007176m.g Carubv10010766m.g Carubv10025324m.g Carubv10013691m.g Carubv10012302m.g Carubv10014384m.g Carubv10011676m.g Carubv10013114m.g Carubv10009477m.g Carubv10024912m.g Carubv10019452m.g Carubv10006615m.g Carubv10023970m.g Carubv10026590m.g Carubv10008553m.g Carubv10010997m.g Carubv10017216m.g
Carubv10007184m.g Carubv10025184m.g Carubv10024721m.g Carubv10022077m.g Carubv10008821m.g Carubv10022295m.g
